One subsystem of EMBL GEMs Micromonospora lupini str Lupac 08, a genome-scale metabolic model of Micromonospora lupini str Lupac 08: 22 reactions and 25 genes.
The model file names no subsystems; reactions are grouped by the subsystem or pathway that their identifiers have in BiGG, VMH, KEGG or MetaCyc, so a group may be only a fragment of its pathway.

- L-Aspartate + GTP + IMP → N6-(1,2-Dicarboxyethyl)-AMP + GDP + 2 H+ + Phosphate in the cytosol. Adenylosuccinate synthase (EC 6.3.4.4), encoded by WP_007454271.1 or WP_007454292.1.
- N6-(1,2-Dicarboxyethyl)-AMP ⇌ AMP + Fumarate in the cytosol. Adenylsuccinate lyase (EC 4.3.2.2), encoded by WP_039905202.1.
- (S)-2-[5-Amino-1-(5-phospho-D-ribosyl)imidazole-4-carboxamido]succinate ⇌ 5-Amino-1-(5-Phospho-D-ribosyl)imidazole-4-carboxamide + Fumarate in the cytosol. Adenylosuccinate lyase (EC 4.3.2.2), encoded by WP_039905202.1.
- 10-Formyltetrahydrofolate + 5-Amino-1-(5-Phospho-D-ribosyl)imidazole-4-carboxamide ⇌ 5-Formamido-1-(5-phospho-D-ribosyl)imidazole-4-carboxamide + 5,6,7,8-Tetrahydrofolate in the cytosol. Phosphoribosylaminoimidazolecarboxamide formyltransferase (EC 2.1.2.3), encoded by WP_007465010.1.
- H2O + IMP ⇌ 5-Formamido-1-(5-phospho-D-ribosyl)imidazole-4-carboxamide in the cytosol. IMP cyclohydrolase (EC 3.5.4.10), encoded by WP_007465010.1.
- 10-Formyltetrahydrofolate + N1-(5-Phospho-D-ribosyl)glycinamide ⇌ N2-Formyl-N1-(5-phospho-D-ribosyl)glycinamide + H+ + 5,6,7,8-Tetrahydrofolate in the cytosol. Phosphoribosylglycinamide formyltransferase (EC 2.1.2.2), encoded by WP_007465012.1.
- ATP + N2-Formyl-N1-(5-phospho-D-ribosyl)glycinamide + L-Glutamine + H2O → ADP + 2-(Formamido)-N1-(5-phospho-D-ribosyl)acetamidine + L-Glutamate + H+ + Phosphate in the cytosol. Phosphoribosylformylglycinamidine synthase (EC 6.3.5.3), encoded by WP_007454312.1 and WP_007454314.1.
- ATP + 2-(Formamido)-N1-(5-phospho-D-ribosyl)acetamidine → ADP + 5-amino-1-(5-phospho-D-ribosyl)imidazole + 2 H+ + Phosphate in the cytosol. Phosphoribosylaminoimidazole synthase (EC 6.3.3.1), encoded by WP_007454323.1.
- L-Aspartate + Carbamoyl phosphate → N-Carbamoyl-L-aspartate + H+ + Phosphate in the cytosol. Aspartate carbamoyltransferase (EC 2.1.3.2), encoded by WP_007458351.1.
- (S)-Dihydroorotate + H2O ⇌ N-Carbamoyl-L-aspartate + H+ in the cytosol. Dihydroorotase (EC 3.5.2.3), encoded by WP_007458352.1.
- ATP + L-Glutamine + H2O + UTP → ADP + CTP + L-Glutamate + 2 H+ + Phosphate in the cytosol. CTP synthase (glutamine) (EC 6.3.4.2), encoded by WP_007458511.1.
- (S)-Dihydroorotate + Ubiquinone-8 → Orotate + Ubiquinol-8 in the cytosol. Dihydoorotic acid dehydrogenase (quinone8), encoded by WP_007458355.1.
- Orotidine 5'-phosphate + Diphosphate ⇌ Orotate + 5-Phospho-alpha-D-ribose 1-diphosphate in the cytosol. Orotate phosphoribosyltransferase (EC 2.4.2.10), encoded by WP_007454251.1 or WP_007463701.1.
- L-Glutamine + H2O + 5-Phospho-alpha-D-ribose 1-diphosphate → L-Glutamate + Diphosphate + 5-Phospho-beta-D-ribosylamine in the cytosol. Glutamine phosphoribosyldiphosphate amidotransferase (EC 2.4.2.14), encoded by WP_007454321.1 or WP_007462981.1.
- ATP + Glycine + 5-Phospho-beta-D-ribosylamine ⇌ ADP + N1-(5-Phospho-D-ribosyl)glycinamide + H+ + Phosphate in the cytosol. Phosphoribosylglycinamide synthase (EC 6.3.4.13), encoded by WP_007454275.1.
- (S)-Dihydroorotate + Menaquinone 8 → Menaquinol 8 + Orotate in the cytosol. Dihydroorotic acid (menaquinone-8), encoded by WP_007458355.1.
- (S)-Dihydroorotate + O2 → Hydrogen peroxide + Orotate in the cytosol. Dihydoorotic acid dehydrogenase  irreversible (EC 1.3.99.11), encoded by WP_007458355.1.
- H2O + IMP + NAD+ → H+ + NADH + Xanthosine 5'-phosphate in the cytosol. IMP dehydrogenase (EC 1.1.1.205), encoded by WP_007464304.1 or (WP_007465086.1 and WP_007465088.1 and WP_039905431.1).
- ATP + Ammonium + Xanthosine 5'-phosphate → AMP + GMP + 2 H+ + Diphosphate in the cytosol. GMP synthase (EC 6.3.5.2), encoded by WP_007463304.1.
- ATP + L-Glutamine + H2O + Xanthosine 5'-phosphate → AMP + L-Glutamate + GMP + 2 H+ + Diphosphate in the cytosol. GMP synthase (EC 6.3.5.2), encoded by WP_007463304.1 or WP_007465075.1.
- H+ + Orotidine 5'-phosphate → CO2 + UMP in the cytosol. Orotidine-5'-phosphate decarboxylase (EC 4.1.1.23), encoded by WP_007458357.1 or WP_007463701.1.
- 5-amino-1-(5-phospho-D-ribosyl)imidazole-4-carboxylate + L-Aspartate + ATP → (S)-2-[5-Amino-1-(5-phospho-D-ribosyl)imidazole-4-carboxamido]succinate + ADP + H+ + Phosphate in the cytosol. Phosphoribosylaminoimidazolesuccinocarboxamide synthase (EC 6.3.2.6), encoded by WP_007464768.1.

Genes: WP_039905202.1, WP_007454271.1, WP_007454292.1, WP_007465010.1, WP_007458351.1, WP_007458511.1, WP_007458355.1, WP_007458352.1, WP_007465012.1, WP_007454321.1, WP_007462981.1, WP_007463304.1, WP_007465075.1, WP_007464304.1, WP_007465086.1, WP_007465088.1, WP_039905431.1, WP_007458357.1, WP_007463701.1, WP_007454251.1, WP_007454275.1, WP_007454323.1, WP_007464768.1, WP_007454312.1, WP_007454314.1

Subsystem: Purine and Pyrimidine Biosynthesis